# RNA degradation - Campylobacter mucosalis
KEGG pathway cmuc03018
Organism: Campylobacter mucosalis (Prokaryotes > Bacteria > Campylobacterota > Campylobacter)
Projected from a reference pathway through KEGG orthologs, so not all of it need apply to this organism.
Class: Genetic Information Processing > Folding, sorting and degradation

Genes:
  rppH (CMCT_0970): RNA pyrophosphohydrolase [K08311; EC 3.6.1.-]
  eno (CMCT_0271): enolase [K01689; EC 4.2.1.11]
  pnp (CMCT_1326): polynucleotide phosphorylase [K00962; EC 2.7.7.8]
  rnr (CMCT_1047): ribonuclease R [K12573; EC 3.1.13.1]
  rho (CMCT_1305): transcription termination factor [K03628]
  CMCT_0955: ribonuclease Y [K18682; EC 3.1.-.-]
  CMCT_0031: mRNA degradation ribonuclease J1/J2 (metallo-beta-lactamase superfamily) [K12574; EC 3.1.-.-]
  dnaK (CMCT_0670): DnaK system heat shock chaperone [K04043]
  groEL (CMCT_1144): 60 kD chaperonin (cpn60) [K04077; EC 5.6.1.7]
  ppk (CMCT_1082): polyphosphate kinase 1 [K00937; EC 2.7.4.1]
  ppk2 (CMCT_0672): polyphosphate kinase 2 [K22468; EC 2.7.4.34]
